Organism: Beta vulgaris

Inferred computationally, by protein orthology, from the curated rice pathway; names of forms and residue numbers follow that pathway's proteins.

Steps (the source gives no order; links and order are inferred where one step's product is used by another):

1. Localization of GRF4
Inputs: LOC109134603 [cytosol]
Outputs: LOC109134603 [nucleoplasm]
Next: step 2

2. GRF4 and GIF1 (Transcription factor:coactivator) complex formation
Inputs: LOC109134603 + BVRB_4g095740
Outputs: GRF4:GIF1
Compartment: nucleoplasm
Where:
  GRF4:GIF1 = complex of LOC109134603, BVRB_4g095740

3. Localization of SPL13
Inputs: BVRB_4g086850 [cytosol]
Outputs: BVRB_4g086850 [nucleoplasm]

4. Localization of SPL14
Inputs: LOC104889216 [cytosol]
Outputs: LOC104889216 [nucleoplasm]

5. Localization of GRF6
Inputs: LOC104894980 [cytosol]
Outputs: LOC104894980 [nucleoplasm]

Genes (sub-pathways included) (53): BVRB_1g013030, BVRB_3g070500, BVRB_4g086850, BVRB_4g095740, LOC104882902, LOC104883127, LOC104886811, LOC104889090, LOC104889216, LOC104889269, LOC104889871, LOC104890350, LOC104890934, LOC104891006, LOC104891238, LOC104891320, LOC104891460, LOC104891554, LOC104891764, LOC104892338, LOC104892944, LOC104893635, LOC104893911, LOC104893939, LOC104894592, LOC104894980, LOC104895944, LOC104896060, LOC104897022, LOC104897647, LOC104897648, LOC104897741, LOC104898047, LOC104898663, LOC104899264, LOC104899391, LOC104899861, LOC104900502, LOC104900616, LOC104901644, LOC104902517, LOC104903408, LOC104903836, LOC104904513, LOC104904711, LOC104905779, LOC104905814, LOC104905883, LOC104906353, LOC104907681, LOC104908435, LOC109134603, LOC109135822

Pathway: Regulation of seed size
Plant Reactome R-BVU-9035605

Parent pathway: Seed development
Sub-pathways:
- Brassinosteroid signaling
- Auxin signalling